Fatty Acid Metabolism in Domibacillus aminovorans DSM 4337
Subsystem of EMBL GEMs Domibacillus aminovorans DSM 4337, a genome-scale metabolic model of Domibacillus aminovorans DSM 4337. It holds 4 reactions and 1 gene.
The model file names no subsystems; reactions are grouped by the subsystem or pathway that their identifiers have in BiGG, VMH, KEGG or MetaCyc, so a group may be only a fragment of its pathway.

1. Stearoyl CoA desaturase  n C180CoA   n C181CoA (DESAT18), EC 1.14.19.1
   H+ + NADPH + O2 + Stearoyl-CoA (n-C18:0CoA) -> 2 H2O + NADP+ + Octadecenoyl-CoA (n-C18:1CoA)  (cytosol)
   Genes: WP_063975561.1

2. FAO10
   ATP + 9 CoA + 7 FAD + 8 H2O + 8 NAD+ + Octadecenoate (n-C18:1) -> 9 Acetyl-CoA + AMP + 7 FADH2 + 8 H+ + 8 NADH + Diphosphate  (cytosol)

3. FAO11
   ATP + 8 CoA + 6 FAD + 7 H2O + Hexadecenoate (n-C16:1) + 7 NAD+ -> 8 Acetyl-CoA + AMP + 6 FADH2 + 7 H+ + 7 NADH + Diphosphate  (cytosol)

4. Fatty acid oxidation (n-C16:0) (FAO2)
   ATP + 8 CoA + 7 FAD + 7 H2O + Hexadecanoate (n-C16:0) + 7 NAD+ -> 8 Acetyl-CoA + AMP + 7 FADH2 + 7 H+ + 7 NADH + Diphosphate  (cytosol)